phaeogem Fistulifera solaris: genome-scale metabolic model of Fistulifera solaris (continued)
- reductive monocarboxylic acid cycle: 2, 4
- pyruvate fermentation to acetate V: 2, 14
- (R)-cysteate degradation: 2, 12
- glycerol-3-phosphate to fumarate electron transfer: 2, 20
- canavanine biosynthesis: 2, 4
- methylsalicylate degradation: 2, 12
- cuticular wax biosynthesis: 2, 9
- palmitoleate biosynthesis IV (fungi and animals): 2, 14
- phosalacine biosynthesis: 2, 2
- phosphinothricin tripeptide biosynthesis: 2, 2
- retinol biosynthesis: 2, 9
- the visual cycle I (vertebrates): 2, 12
- melatonin degradation I: 2, 4
- thymine degradation: 2, 4
- farnesylcysteine salvage pathway: 2, 4
- flexixanthin biosynthesis: 2, 4
- arachidonate biosynthesis I (6-desaturase, lower eukaryotes): 2, 5
- ganglio-series glycosphingolipids biosynthesis: 2, 4
- globo-series glycosphingolipids biosynthesis: 2, 4
- L-ascorbate degradation II (bacterial, aerobic): 2, 6
- long chain fatty acid ester synthesis (engineered): 2, 26
- selenate reduction: 2, 7
- lipoate biosynthesis and incorporation III (Bacillus): 2, 26
- violacein biosynthesis: 2, 2
- 5-deoxystrigol biosynthesis: 2, 8
- pinolenate and coniferonate biosynthesis: 2, 2
- ethylene biosynthesis II (microbes): 2, 4
- 5'-deoxyadenosine degradation I: 2, 4
- [2Fe-2S] iron-sulfur cluster biosynthesis: 2, 10
- methylwyosine biosynthesis: 2, 8
- wybutosine biosynthesis: 2, 2
- N6-L-threonylcarbamoyladenosine37-modified tRNA biosynthesis: 2, 6
- L-ascorbate biosynthesis IV (animals, D-glucuronate pathway): 2, 6
- phospholipid remodeling (phosphatidate, yeast): 2, 39
- L-methionine degradation II: 2, 0
- hypoglycin biosynthesis: 2, 0
- L-threonine degradation I: 2, 0
- L-serine degradation: 2, 0
- D-serine degradation: 2, 0
- L-cysteine degradation II: 2, 0
- felinine and 3-methyl-3-sulfanylbutan-1-ol biosynthesis: 2, 0
- L-tryptophan degradation II (via pyruvate): 2, 0
- luteolin triglucuronide degradation: 2, 2
- 2-aminoethylphosphonate degradation III: 2, 1
- starch degradation I: 2, 6
- (4Z,7Z,10Z,13Z,16Z)-docosa-4,7,10,13,16-pentaenoate biosynthesis II (4-desaturase): 2, 4
- plasmalogen degradation: 2, 2
- nitrate reduction X (dissimilatory, periplasmic): 2, 10
- peptidoglycan recycling II: 2, 3
- protein SAMPylation and SAMP-mediated thiolation: 2, 5
- sulfide oxidation IV (metazoa): 2, 11
- adenosylcobalamin salvage from cobalamin: 2, 0
- ophthalmate biosynthesis: 2, 5
- bryostatin biosynthesis: 2, 2
- pederin biosynthesis: 2, 2
- mitochondrial L-carnitine shuttle: 2, 2
- lipid A-core biosynthesis (P. gingivalis): 2, 2
- dZTP biosynthesis: 2, 10
- (3R)-N-[(2S)-1-hydroxy-6-[(3R)-3-isocyanobutanamido]hexan-2-yl]-3-isocyanobutanamide biosynthesis: 2, 4
- tRNA-uridine 2-thiolation and selenation (bacteria): 2, 14
- propanoyl-CoA degradation II: 2, 8
- indole-3-acetate activation I: 2, 2
- chlorophyll a biosynthesis I: 2, 4
- chlorophyll a biosynthesis II: 2, 7
- bacteriochlorophyll a biosynthesis: 2, 4
- acrylate degradation: 2, 8
- 4-aminobutanoate degradation IV: 2, 5
- trehalose biosynthesis II: 2, 4
- capsanthin and capsorubin biosynthesis: 2, 4
- L-lysine degradation VII: 2, 0
- molybdenum cofactor biosynthesis: 2, 8
- icosapentaenoate biosynthesis I (lower eukaryotes): 2, 5
- palmitoleate biosynthesis II (plants and bacteria): 2, 4
- betaxanthin biosynthesis (via dopamine): 2, 2
- sphingosine and sphingosine-1-phosphate metabolism: 2, 20
- chlorosalicylate degradation: 2, 12
- spermine and spermidine degradation I: 2, 4
- (S)-reticuline biosynthesis II: 2, 4
- lipoate biosynthesis and incorporation II: 2, 24
- cyanate degradation: 2, 8
- theophylline degradation: 2, 2
- caffeine degradation III (bacteria, via demethylation): 2, 2
- lipoate biosynthesis and incorporation I: 2, 26
- delta-carotene biosynthesis: 2, 2
- isorenieratene biosynthesis I (actinobacteria): 2, 2
- beta-carotene biosynthesis: 2, 2
- serotonin and melatonin biosynthesis: 2, 4
- zymosterol biosynthesis: 2, 5
- salidroside biosynthesis: 2, 11
- spermidine biosynthesis I: 2, 10
- spermine biosynthesis: 2, 9
- creatinine degradation I: 2, 2
- trehalose biosynthesis I: 2, 4
- UDP-N-acetylmuramoyl-pentapeptide biosynthesis III (meso-diaminopimelate containing): 2, 6
- UDP-N-acetylmuramoyl-pentapeptide biosynthesis I (meso-diaminopimelate containing): 2, 6
- xanthine and xanthosine salvage: 2, 4
- D-xylose degradation I: 2, 9
- L-malate degradation II: 1, 4
- L-carnitine degradation III: 1, 4
- testosterone and androsterone degradation to androstendione: 1, 2
- dehydro-D-arabinono-1,4-lactone biosynthesis: 1, 2
- hydrogen production IV: 1, 2
- hydrogen oxidation III (anaerobic, NADP): 1, 2
- gamma-butyrobetaine degradation: 1, 4
- oleate biosynthesis II (animals and fungi): 1, 8
- crepenynate biosynthesis: 1, 4
- formate oxidation to CO2: 1, 2
- oxalate degradation III: 1, 2
- 2,4-dinitrotoluene degradation: 1, 6
- isopenicillin N biosynthesis: 1, 4
- pyruvate fermentation to opines: 1, 2
- 1,3-beta-D-glucan biosynthesis: 1, 5
- fructose degradation: 1, 2
- 5-hydroxymethylfurfural degradation: 1, 2
- furfural degradation: 1, 2
- 2-amino-3-carboxymuconate semialdehyde degradation to glutaryl-CoA: 1, 2
- phosphatidylcholine biosynthesis III: 1, 1
- phosphatidylcholine biosynthesis V: 1, 4
- cyclopropane fatty acid (CFA) biosynthesis: 1, 8
- phosphatidylcholine biosynthesis VII: 1, 2
- wax esters biosynthesis I: 1, 6
- phytochelatins biosynthesis: 1, 6
- chondroitin biosynthesis: 1, 4
- protein N-glycosylation processing of proteins targeted for retention in cellular organelles (cis-Golgi, yeast): 1, 4
- biosynthesis of Lewis epitopes (H. pylori): 1, 4
- ABH and Lewis epitopes biosynthesis from type 2 precursor disaccharide: 1, 4
- homogalacturonan biosynthesis: 1, 2
- glycosaminoglycan-protein linkage region biosynthesis: 1, 2
- neurosporene biosynthesis: 1, 2
- lycopadiene biosynthesis: 1, 2
- L-homophenylalanine biosynthesis: 1, 4
- NAD salvage pathway IV (from nicotinamide riboside): 1, 4
- NAD biosynthesis III (from nicotinamide): 1, 4
- alpha-dystroglycan glycosylation: 1, 1
- poly(ribitol phosphate) wall teichoic acid biosynthesis I (B. subtilis): 1, 1
- poly(ribitol phosphate) wall teichoic acid biosynthesis II (S. aureus): 1, 1
- phosphatidylinositol biosynthesis II (eukaryotes): 1, 1
- nicotinate degradation III: 1, 2
- gallate biosynthesis: 1, 8
- quinate degradation I: 1, 8
- 3-oxoadipate degradation: 1, 2
- tRNA splicing II: 1, 2
- protein N-glycosylation processing phase (yeast): 1, 6
- cellulose and hemicellulose degradation (cellulolosome): 1, 17
- arsenate detoxification III (mycothiol): 1, 10
- arsenate detoxification II: 1, 10
- roxarsone degradation I: 1, 10
- protocatechuate degradation II (ortho-cleavage pathway): 1, 1
- 4-coumarate degradation (aerobic): 1, 3
- curcuminoid biosynthesis: 1, 3
- 4-coumarate degradation (anaerobic): 1, 3
- avenanthramide biosynthesis: 1, 3
- 4-hydroxybenzoate biosynthesis III (plants): 1, 3
- phaselate biosynthesis: 1, 3
- 6-gingerol analog biosynthesis (engineered): 1, 3
- xanthohumol biosynthesis: 1, 3
- umbelliferone biosynthesis: 1, 3
- ent-kaurene biosynthesis I: 1, 2
- L-methionine salvage cycle II (plants): 1, 6
- cob(II)yrinate a,c-diamide biosynthesis I (early cobalt insertion): 1, 2
- 2-amino-3-hydroxycyclopent-2-enone biosynthesis: 1, 5
- S-methyl-5'-thioadenosine degradation II: 1, 2
- vancomycin resistance II: 1, 6
- PWY-8140: 1, 6
- 8-amino-7-oxononanoate biosynthesis III: 1, 8
- 2-aminoethylphosphonate degradation I: 1, 2
- sulfoacetaldehyde degradation IV: 1, 2
- 2-hydroxypenta-2,4-dienoate degradation: 1, 2
- triethylamine degradation: 1, 2
- 2-deoxy-D-ribose degradation I: 1, 2
- cis-genanyl-CoA degradation: 1, 7
- PWY-8328: 1, 7
- acetate conversion to acetyl-CoA: 1, 7
- pyruvate fermentation to (R)-acetoin II: 1, 4
- polyhydroxybutanoate biosynthesis: 1, 8
- acetoacetate degradation (to acetyl CoA): 1, 8
- jadomycin biosynthesis: 1, 8
- fatty acid biosynthesis initiation (type I): 1, 8
- orcinol degradation: 1, 2
- phosphate acquisition: 1, 25
- 4-aminobenzoate biosynthesis II: 1, 2
- adenine and adenosine salvage VI: 1, 2
- autoinducer AI-2 biosynthesis I: 1, 4
- autoinducer AI-2 biosynthesis II (Vibrio): 1, 4
- adenine and adenosine salvage II: 1, 4
- L-arginine degradation III (arginine decarboxylase/agmatinase pathway): 1, 2
- putrescine biosynthesis I: 1, 2
- L-threonine degradation II: 1, 2
- glycine biosynthesis III: 1, 4
- L-alanine biosynthesis II: 1, 2
- L-alanine degradation III: 1, 2
- L-alanine degradation IV: 1, 2
- PWY-8072: 1, 2
- ansatrienin biosynthesis: 1, 2
- L-alanine degradation I: 1, 2
- pyruvate fermentation to ethanol II: 1, 15
- acetaldehyde biosynthesis I: 1, 15
- octane oxidation: 1, 2
- allantoin degradation to ureidoglycolate I (urea producing): 1, 2
- melibiose degradation: 1, 2
- 4-hydroxy-2(1H)-quinolone biosynthesis: 1, 8
- acridone alkaloid biosynthesis: 1, 8
- flavonoid biosynthesis (in equisetum): 1, 12
- secologanin and strictosidine biosynthesis: 1, 2
- beta-carboline biosynthesis: 1, 2
- hydroxycinnamic acid serotonin amides biosynthesis: 1, 2
- L-asparagine biosynthesis I: 1, 6
- L-aspartate degradation I: 1, 13
- L-aspartate biosynthesis: 1, 13
- L-asparagine degradation I: 1, 1
- acetyl-CoA biosynthesis III (from citrate): 1, 2
- ATP biosynthesis: 1, 44
- PWY-8184: 1, 8
- L-isoleucine degradation II: 1, 8
- L-leucine degradation IV (Stickland reaction): 1, 8
- L-leucine degradation III: 1, 8
- L-leucine degradation V (oxidative Stickland reaction): 1, 8
- L-alanine biosynthesis I: 1, 8
- L-valine degradation II: 1, 8
- L-valine degradation III (oxidative Stickland reaction): 1, 8
- 4-chlorocatechol degradation: 1, 5
- 3-chlorocatechol degradation II (ortho): 1, 5
- carnosine biosynthesis: 1, 2
- methanol oxidation to formaldehyde IV: 1, 6
- glycine betaine biosynthesis I (Gram-negative bacteria): 1, 4
- choline degradation I: 1, 4
- cell-surface glycoconjugate-linked phosphocholine biosynthesis: 1, 10
- salinosporamide A biosynthesis: 1, 2
- bacilysin biosynthesis: 1, 2
- citrate degradation: 1, 1
- coenzyme B/coenzyme M regeneration I (methanophenazine-dependent): 1, 2
- creatine-phosphate biosynthesis: 1, 2
- mangrove triterpenoid biosynthesis: 1, 2
- PWY-8028: 1, 2
- L-cysteine degradation I: 1, 3
- pyrimidine nucleobases salvage II: 1, 2
- pyrimidine ribonucleosides salvage III: 1, 2
- pyrimidine ribonucleosides salvage II: 1, 5
- arsenite to oxygen electron transfer (via azurin): 1, 9
- arsenite oxidation I (respiratory): 1, 9
- methylglyoxal degradation VI: 1, 10
- D-arabinose degradation V: 1, 4
- ribitol degradation: 1, 4
- D-arabinose degradation II: 1, 4
- D-galactonate degradation: 1, 2
- L-glucose degradation: 1, 2
- hypusine biosynthesis: 1, 4
- biotin biosynthesis from 8-amino-7-oxononanoate II: 1, 6
- 1,4-dichlorobenzene degradation: 1, 5
- vancomycin resistance I: 1, 4
- PWY-8274: 1, 4
- demethylmenaquinol-8 biosynthesis I: 1, 1
- eumelanin biosynthesis: 1, 2
- dTDP-alpha-D-mycaminose biosynthesis: 1, 4
- dTDP-D-ravidosamine and dTDP-4-acetyl-D-ravidosamine biosynthesis: 1, 4
- dTDP-D-olivose, dTDP-D-oliose and dTDP-D-mycarose biosynthesis: 1, 4
- dTDP-L-megosamine biosynthesis: 1, 4
- dTDP-N-acetylviosamine biosynthesis: 1, 4
- dTDP-beta-L-digitoxose biosynthesis: 1, 4
- dTDP-D-desosamine biosynthesis: 1, 4
- dTDP-3-acetamido-alpha-D-fucose biosynthesis: 1, 4
- dTDP-D-beta-fucofuranose biosynthesis: 1, 4
- dTDP-L-mycarose biosynthesis: 1, 4
- dTDP-beta-L-4-epi-vancosamine biosynthesis: 1, 4
- dTDP-N-acetylthomosamine biosynthesis: 1, 4
- dTDP-D-forosamine biosynthesis: 1, 4
- dTDP-L-olivose biosynthesis: 1, 4
- dTDP-6-deoxy-alpha-D-allose biosynthesis: 1, 4
- dTDP-3-acetamido-3,6-dideoxy-alpha-D-glucose biosynthesis: 1, 4
- pyrimidine deoxyribonucleotides dephosphorylation: 1, 31
- thiazole component of thiamine diphosphate biosynthesis II: 1, 4
- fatty acid beta-oxidation III (unsaturated, odd number): 1, 8
- estradiol biosynthesis I (via estrone): 1, 2
- brassicicene C biosynthesis: 1, 13
- paspaline biosynthesis: 1, 13
- ophiobolin F biosynthesis: 1, 13
- geranylgeranyl diphosphate biosynthesis: 1, 13
- fusicoccin A biosynthesis: 1, 13
- plaunotol biosynthesis: 1, 13
- nitrate reduction VI (assimilatory): 1, 4
- iron reduction and absorption: 1, 4
- cyanide detoxification II: 1, 4
- carbon tetrachloride degradation II: 1, 2
- sucrose degradation VII (sucrose 3-dehydrogenase): 1, 4
- sucrose degradation I (sucrose phosphotransferase): 1, 4
- L-ascorbate biosynthesis VII (plants, D-galacturonate pathway): 1, 4
- pectin degradation II: 1, 2
- O-antigen building blocks biosynthesis (E. coli): 1, 2
- UDP-alpha-D-galactofuranose biosynthesis: 1, 2
- GDP-L-fucose biosynthesis I (from GDP-D-mannose): 1, 2
- GDP-N-formyl-alpha-D-perosamine biosynthesis: 1, 2
- GDP-D-perosamine biosynthesis: 1, 2
- GDP-L-colitose biosynthesis: 1, 2
- GDP-mycosamine biosynthesis: 1, 2
- PWY-8225: 1, 2
- 2-O-alpha-mannosyl-D-glycerate degradation: 1, 2
- trehalose degradation IV: 1, 6
- trehalose degradation I (low osmolarity): 1, 6
- L-idonate degradation: 1, 2
- D-gluconate degradation: 1, 2
- L-glutamate degradation X: 1, 5
- L-glutamate biosynthesis II: 1, 5
- ethene biosynthesis IV (engineered): 1, 5
- L-glutamate degradation I: 1, 5
- L-glutamate biosynthesis V: 1, 6
- L-glutamate biosynthesis IV: 1, 6
- L-glutamine degradation II: 1, 6
- L-asparagine biosynthesis III (tRNA-dependent): 1, 3
- L-glutamate biosynthesis I: 1, 3
- L-glutamine degradation I: 1, 3
- L-glutamine biosynthesis I: 1, 4
- homoglutathione biosynthesis: 1, 2
- L-glutamate biosynthesis III: 1, 5
- glycerol degradation II: 1, 2
- glycine biosynthesis I: 1, 9
- geranyl diphosphate biosynthesis: 1, 34
- viridicatumtoxin biosynthesis: 1, 34
- linalool biosynthesis I: 1, 34
- (3R)-linalool biosynthesis: 1, 34
- (3S)-linalool biosynthesis: 1, 34
- ipsdienol biosynthesis: 1, 34
- tetrahydromonapterin biosynthesis: 1, 4
- preQ0 biosynthesis: 1, 4
- creatine biosynthesis: 1, 2
- L-arginine degradation XII: 1, 2
- L-arginine degradation VIII (arginine oxidase pathway): 1, 2
- L-arginine degradation IX (arginine:pyruvate transaminase pathway): 1, 2
- 6-hydroxymethyl-dihydropterin diphosphate biosynthesis V (Pyrococcus): 1, 2
- heme a biosynthesis: 1, 4
- histamine biosynthesis: 1, 2
- acyl carrier protein metabolism: 1, 7
- acyl carrier protein activation: 1, 7
- cytochrome c biogenesis (system III type): 1, 4
- cytochrome c biogenesis (system II type): 1, 4
- L-lysine biosynthesis V: 1, 2
- coenzyme B biosynthesis: 1, 2
- dhurrin degradation: 1, 2
- mevalonate degradation: 1, 6
- L-serine biosynthesis II: 1, 1
- 2,3-dihydroxybenzoate biosynthesis: 1, 2
- salicylate biosynthesis I: 1, 2
- salicylate biosynthesis II: 1, 2
- 4-deoxy-L-threo-hex-4-enopyranuronate degradation: 1, 2
- Entner-Doudoroff shunt: 1, 2
- D-galacturonate degradation I: 1, 2
- D-glucosaminate degradation: 1, 2
- 3,6-anhydro-alpha-L-galactopyranose degradation: 1, 2
- 3-hydroxy-4-methyl-anthranilate biosynthesis I: 1, 14
- 3-hydroxy-4-methyl-anthranilate biosynthesis II: 1, 14
- L-tryptophan degradation to 2-amino-3-carboxymuconate semialdehyde: 1, 14
- UDP-beta-L-arabinose biosynthesis II (from beta-L-arabinose): 1, 1
- CMP-legionaminate biosynthesis I: 1, 8
- L-arabinose degradation II: 1, 2
- lanosterol biosynthesis: 1, 2
- L-carnitine degradation I: 1, 2
- hydrogen sulfide biosynthesis II (mammalian): 1, 8
- divinyl ether biosynthesis II: 1, 2
- fatty acid biosynthesis (plant mitochondria): 1, 2
- mupirocin biosynthesis: 1, 2
- tetracenomycin C biosynthesis: 1, 4
- crotonyl-CoA/ethylmalonyl-CoA/hydroxybutyryl-CoA cycle (engineered): 1, 2
- glycolate and glyoxylate degradation II: 1, 2
- mannitol degradation I: 1, 4
- mannitol biosynthesis: 1, 3
- PWY3O-1743: 1, 3
- D-mannose degradation I: 1, 3
- L-cysteine degradation III: 1, 5
- phenylmercury acetate degradation: 1, 3
- dimethylsulfoniopropanoate biosynthesis II (Spartina): 1, 1
- dimethylsulfoniopropanoate biosynthesis I (Wollastonia): 1, 1
- S-methyl-5'-thioadenosine degradation IV: 1, 4
- 3-phenylpropanoate and 3-(3-hydroxyphenyl)propanoate degradation to 2-hydroxypentadienoate: 1, 1
- pheomelanin biosynthesis: 1, 2
- di-myo-inositol phosphate biosynthesis: 1, 4
- myo-inositol degradation II: 1, 6
- PWY-8148: 1, 6
- NADH to cytochrome bo oxidase electron transfer I: 1, 46
- NADH to cytochrome bd oxidase electron transfer I: 1, 46
- menaquinol-4 biosynthesis II: 1, 15
- nitrifier denitrification: 1, 2
- nitrite-dependent anaerobic methane oxidation: 1, 2
- nitrate reduction VII (denitrification): 1, 2
- ammonia oxidation II (anaerobic): 1, 2
- L-ornithine degradation II (Stickland reaction): 1, 2
- superpathway of ornithine degradation: 1, 4
- L-proline biosynthesis II (from arginine): 1, 6
- L-ornithine degradation I (L-proline biosynthesis): 1, 6
- chloramphenicol biosynthesis: 1, 2
- superpathway of coenzyme A biosynthesis III (mammals): 1, 6
- phosphopantothenate biosynthesis II: 1, 6
- sucrose biosynthesis III: 1, 8
- D-sorbitol biosynthesis I: 1, 8
- chitin derivatives degradation: 1, 4
- gallate degradation III (anaerobic): 1, 4
- sulfoacetaldehyde degradation I: 1, 4
- methanogenesis from acetate: 1, 4
- acetate and ATP formation from acetyl-CoA I: 1, 4
- sulfolactate degradation II: 1, 4
- peptidoglycan biosynthesis I (meso-diaminopimelate containing): 1, 4
- starch degradation III: 1, 10
- glucosylglycerol biosynthesis: 1, 10
- starch degradation V: 1, 10
- CDP-6-deoxy-D-gulose biosynthesis: 1, 10
- cyclic electron flow: 1, 3
- L-phenylalanine biosynthesis III (cytosolic, plants): 1, 4
- 3-dimethylallyl-4-hydroxybenzoate biosynthesis: 1, 4
- glutathione-glutaredoxin redox reactions: 1, 0
- propanoyl CoA degradation I: 1, 8
- protocatechuate degradation I (meta-cleavage pathway): 1, 2
- PRPP biosynthesis: 1, 5
- protective electron sinks in the thylakoid membrane (PSII to PTOX): 1, 8
- N-methyl-Δ1-pyrrolinium cation biosynthesis: 1, 4
- 4-amino-2-methyl-5-diphosphomethylpyrimidine biosynthesis: 1, 2
- pyruvate fermentation to acetate I: 1, 2
- L-glutamate degradation VII (to butanoate): 1, 2
- pyruvate fermentation to acetate III: 1, 2
- PWY-8275: 1, 2
- pyruvate fermentation to acetate VII: 1, 2
- superpathway of glycolysis, pyruvate dehydrogenase, TCA, and glyoxylate bypass: 1, 10
- queuosine biosynthesis II (queuine salvage): 1, 4
- 2,5-xylenol and 3,5-xylenol degradation: 1, 4
- 3-methylthiopropanoate biosynthesis: 1, 4
- coenzyme M biosynthesis I: 1, 2
- acrylonitrile degradation I: 1, 5
- adenosylcobinamide-GDP biosynthesis from cobyrinate a,c-diamide: 1, 0
- NADH to fumarate electron transfer: 1, 12
- hydrogen to fumarate electron transfer: 1, 12
- roseoflavin biosynthesis: 1, 4
- ribose phosphorylation: 1, 12
- putrescine degradation III: 1, 2
- cinnamate and 3-hydroxycinnamate degradation to 2-hydroxypentadienoate: 1, 1
- 4-methylcatechol degradation (ortho cleavage): 1, 2
- 3,4-dichlorobenzoate degradation: 1, 2
- 3-chlorobenzoate degradation II (via protocatechuate): 1, 2
- 5-nitroanthranilate degradation: 1, 2
- gentisate degradation I: 1, 2
- jasmonoyl-L-isoleucine inactivation: 1, 2
- myxol-2' fucoside biosynthesis: 1, 2
- sorgoleone biosynthesis: 1, 8
- esterified suberin biosynthesis: 1, 2
- L-phenylalanine degradation II (anaerobic): 1, 13
- L-phenylalanine degradation VI (Stickland reaction): 1, 13
- phenylethylamine degradation I: 1, 20
- superpathway of sulfide oxidation (Acidithiobacillus ferrooxidans): 1, 0
- L-dopa degradation: 1, 4
- peptidoglycan biosynthesis III (mycobacteria): 1, 4
- seleno-amino acid detoxification and volatilization I: 1, 1
- seleno-amino acid detoxification and volatilization II: 1, 1
- homocarnosine biosynthesis: 1, 2
- caffeoylglucarate biosynthesis: 1, 3
- trans-caffeate degradation (aerobic): 1, 3
- suberin monomers biosynthesis: 1, 3
- pyridoxal 5'-phosphate biosynthesis II: 1, 4
- peptidoglycan biosynthesis V (beta-lactam resistance): 1, 4
- ceramide degradation: 1, 2
- 8-amino-7-oxononanoate biosynthesis IV: 1, 8
- 8-amino-7-oxononanoate biosynthesis II: 1, 8
- spirilloxanthin and 2,2'-diketo-spirilloxanthin biosynthesis: 1, 2
- 3-sulfopropanediol degradation: 1, 2
- sulfolactate degradation III: 1, 10
- coenzyme M biosynthesis II: 1, 10
- juvenile hormone III biosynthesis I: 1, 2
- L-ascorbate degradation IV: 1, 2
- lacto-series glycosphingolipids biosynthesis: 1, 2
- solasodine glycosylation: 1, 2
- rhamnogalacturonan type I degradation II (bacteria): 1, 4
- 4,4'-diapolycopenedioate biosynthesis: 1, 2
- sulfoquinovosyl diacylglycerol biosynthesis: 1, 4
- galactolipid biosynthesis II: 1, 10
- carotenoid cleavage: 1, 4
- two-component alkanesulfonate monooxygenase: 1, 4
- tRNA-uridine 2-thiolation (cytoplasmic): 1, 4
- fatty acid beta-oxidation V (unsaturated, odd number, di-isomerase-dependent): 1, 1
- retinoate biosynthesis I: 1, 8
- L-alanine biosynthesis III: 1, 10
- base-degraded thiamine salvage: 1, 2
- androstenedione degradation II (anaerobic): 1, 2
- androstenedione degradation: 1, 2
- lipoate salvage II: 1, 2
- kanamycin biosynthesis: 1, 2
- paromamine biosynthesis I: 1, 2
- jasmonic acid biosynthesis: 1, 2
- N1-methyl-N3-aminocarboxypropyl-pseudouridine-modified rRNA biosynthesis: 1, 2
- ginsenosides biosynthesis: 1, 3
- quercetin glucoside degradation (Allium): 1, 4
- phosphatidylethanolamine biosynthesis III: 1, 2
- phosphatidylserine biosynthesis II: 1, 2
- 7-dehydroporiferasterol biosynthesis: 1, 8
- tunicamycin biosynthesis: 1, 14
- indole-3-acetate biosynthesis V (bacteria and fungi): 1, 4
- indole glucosinolate activation (herbivore attack): 1, 4
- ginkgotoxin biosynthesis: 1, 3
- (8E,10E)-dodeca-8,10-dienol biosynthesis: 1, 2
- Escherichia coli serotype O:127 O antigen biosynthesis: 1, 6
- Escherichia coli serotype O:86 O antigen biosynthesis: 1, 6
- oleate beta-oxidation (reductase-dependent, yeast): 1, 1
- L-arabinose degradation I: 1, 0
- L-arabinose degradation V: 1, 0
- L-arabinose degradation III: 1, 0
- lincomycin A biosynthesis: 1, 0
- (5R)-carbapenem carboxylate biosynthesis: 1, 2
- bombykol biosynthesis: 1, 2
- L-cysteine biosynthesis III (from L-homocysteine): 1, 4
- protein O-[N-acetyl]-glucosylation: 1, 6
- gliotoxin biosynthesis: 1, 6
- glycerol-3-phosphate to hydrogen peroxide electron transport: 1, 8
- nitrate reduction IX (dissimilatory): 1, 8
- nitrate reduction I (denitrification): 1, 2
- stigma estolide biosynthesis: 1, 4
- protein N-glycosylation (Haloferax volcanii): 1, 6
- L-cysteine biosynthesis II (tRNA-dependent): 1, 5
- tRNA-uridine 2-thiolation (mammalian mitochondria): 1, 6
- geraniol biosynthesis (cytosol): 1, 2
- chlorophyll a degradation I: 1, 0
- chlorophyll a degradation II: 1, 0
- bacteriochlorophyll b biosynthesis: 1, 2
- phytochromobilin biosynthesis: 1, 6
- phycoviolobilin biosynthesis: 1, 6
- phycocyanobilin biosynthesis: 1, 6
- heme degradation II: 1, 6
- phycoerythrobilin biosynthesis II: 1, 6
- nocardicin A biosynthesis: 1, 16
- gala-series glycosphingolipids biosynthesis: 1, 10
- lupulone and humulone biosynthesis: 1, 2
- colupulone and cohumulone biosynthesis: 1, 2
- adlupulone and adhumulone biosynthesis: 1, 2
- formate to nitrite electron transfer: 1, 2
- thiosulfate oxidation III (multienzyme complex): 1, 2
- firefly bioluminescence: 1, 2
- nickel cofactor biosynthesis: 1, 2
- adenosylcobinamideGDP salvage from cobinamide II: 1, 0
- adenosylcobinamide-GDP salvage from cobinamide I: 1, 0
- ricinoleate biosynthesis: 1, 6
- petrobactin biosynthesis: 1, 7
- S-(6-hydroxy-4-methylhexan-4-yl)-L-cysteinylglycine degradation: 1, 6
- demethylmenaquinol-4 biosynthesis: 1, 1
- fructosyllysine and glucosyllysine metabolism: 1, 0
- arsenite methylation (bacterial): 1, 0
- chlorophyll a2 biosynthesis: 1, 2
- chlorophyll b2 biosynthesis: 1, 5
- L-ascorbate degradation V: 1, 0
- cytidylyl copper-molybdenum cofactor biosynthesis: 1, 0
- bis(guanylyl molybdopterin) cofactor sulfurylation: 1, 10
- valproate beta-oxidation: 1, 2
- Salmonella enterica serotype O:13 O antigen biosynthesis: 1, 6
- S-(2-succinyl)-L-cysteine degradation: 1, 0
- capsiconiate biosynthesis: 1, 2
- beta-alanine degradation II: 1, 6
- beta-alanine degradation I: 1, 6
- isoflavonoid biosynthesis I: 1, 12
- echinatin biosynthesis: 1, 12
- canavanine degradation: 1, 5
- ammonia oxidation III: 1, 0
- glutamate removal from folates: 1, 4
- trehalose biosynthesis V: 1, 4
- alkane oxidation: 1, 4
- bacteriochlorophyll c biosynthesis: 1, 2
- bacteriochlorophyll d biosynthesis: 1, 2
- bacteriochlorophyll e biosynthesis: 1, 2
- diacylglycerol biosynthesis (PUFA enrichment in oilseed): 1, 6
- phosphatidylcholine resynthesis via glycerophosphocholine: 1, 6
- glycine betaine biosynthesis III (plants): 1, 0
- choline degradation IV: 1, 0
- L-asparagine degradation II: 1, 6
- benzoate biosynthesis I (CoA-dependent, beta-oxidative): 1, 4
- volatile benzenoid biosynthesis I (ester formation): 1, 4
- salicortin biosynthesis: 1, 4
- volatile esters biosynthesis (during fruit ripening): 1, 4
- sterculate biosynthesis: 1, 8
- L-arginine degradation XI: 1, 2
- pinobanksin biosynthesis: 1, 12
- glycogen biosynthesis II (from UDP-D-Glucose): 1, 2
- phytol salvage pathway: 1, 2
- L-ascorbate biosynthesis II (L-gulose pathway): 1, 4
- GDP-L-galactose biosynthesis: 1, 4
- extended VTC2 cycle: 1, 4
- VTC2 cycle: 1, 4
- acyl-[acyl-carrier protein] thioesterase pathway: 1, 2
- oleate biosynthesis I (plants): 1, 2
- long-chain fatty acid activation: 1, 20
- alkane biosynthesis II: 1, 20
- lactucaxanthin biosynthesis: 1, 2
- cardiolipin and phosphatidylethanolamine biosynthesis (Xanthomonas): 1, 2
- N-hydroxy-L-pipecolate biosynthesis: 1, 0
- L-lysine degradation VIII: 1, 0
- L-lysine degradation IX: 1, 0
- L-lysine degradation VI: 1, 0
- L-lysine degradation III: 1, 3
- L-lysine degradation IV: 1, 3
- L-lysine degradation X: 1, 3
- L-lysine degradation I: 1, 3
- galactosylcyclitol biosynthesis: 1, 1
- bis(tungstenpterin) cofactor biosynthesis: 1, 8
- molybdenum cofactor sulfulylation (eukaryotes): 1, 2
- sapienate biosynthesis: 1, 2
- petroselinate biosynthesis: 1, 2
- betacyanin biosynthesis: 1, 0
- betaxanthin biosynthesis (via dopaxanthin): 1, 0
- diethylphosphate degradation: 1, 4
- PWY-8142: 1, 6
- glucosylglycerate biosynthesis I: 1, 2
- propanethial S-oxide biosynthesis: 1, 0
- alliin metabolism: 1, 0
- ethiin metabolism: 1, 0
- methiin metabolism: 1, 0
- (Z)-phenylmethanethial S-oxide biosynthesis: 1, 0
- isopropylamine degradation: 1, 2
- PWY-8120: 1, 3
- peptidoglycan biosynthesis II (staphylococci): 1, 4
- peptidoglycan biosynthesis IV (Enterococcus faecium): 1, 4
- itaconate degradation: 1, 4
- 3,5-dimethoxytoluene biosynthesis: 1, 4
- phenazine-1-carboxylate biosynthesis: 1, 2
- all-trans-decaprenyl diphosphate biosynthesis: 1, 3
- gadusol biosynthesis: 1, 2
- validamycin biosynthesis: 1, 2
- menaquinol-7 biosynthesis: 1, 1
- demethylmenaquinol-9 biosynthesis: 1, 1
- demethylmenaquinol-6 biosynthesis I: 1, 1
- menaquinol-10 biosynthesis: 1, 1
- menaquinol-11 biosynthesis: 1, 1
- menaquinol-12 biosynthesis: 1, 1
- menaquinol-13 biosynthesis: 1, 1
- dibenzothiophene desulfurization: 1, 2
- mycobacterial sulfolipid biosynthesis: 1, 2
- sporopollenin precursors biosynthesis: 1, 2
- stearate biosynthesis III (fungi): 1, 2
- dimorphecolate biosynthesis: 1, 2
- linoleate biosynthesis I (plants): 1, 2
- 4-sulfocatechol degradation: 1, 2
- arsenic detoxification (plants): 1, 2
- arsenate detoxification III: 1, 2
- cardenolide glucosides biosynthesis: 1, 2
- 3,5-dichlorocatechol degradation: 1, 5
- 3-chlorocatechol degradation I (ortho): 1, 5
- 4,5-dichlorocatechol degradation: 1, 5
- 3,4,6-trichlorocatechol degradation: 1, 5
- queuosine biosynthesis III (queuosine salvage): 1, 4
- queuosine biosynthesis: 1, 4
- polymyxin resistance: 1, 2
- DIBOA-glucoside biosynthesis: 1, 4
- taurine degradation IV: 1, 2
- detoxification of reactive carbonyls in chloroplasts: 1, 11
- methylglyoxal degradation III: 1, 11
- candicidin biosynthesis: 1, 16
- urea degradation I: 1, 0
- cyanuric acid degradation II: 1, 0
- cyanuric acid degradation I: 1, 0
- glycerol-3-phosphate to cytochrome bo oxidase electron transfer: 1, 8
- NADH to cytochrome bo oxidase electron transfer II: 1, 33
- NADH to cytochrome bd oxidase electron transfer II: 1, 33
- nitrate reduction VIIIb (dissimilatory): 1, 33
- cis-zeatin biosynthesis: 1, 2
- methylphosphonate degradation I: 1, 2
- proline to cytochrome bo oxidase electron transfer: 1, 2
- guaiacol biosynthesis: 1, 4
- lutein biosynthesis: 1, 2
- okenone biosynthesis: 1, 2
- chlorobactene biosynthesis: 1, 2
- chlorophyll a biosynthesis III: 1, 2
- succinate to plastoquinol oxidase: 1, 12
- L-dopa degradation II (bacterial): 1, 2
- hypotaurine degradation: 1, 11
- sterol biosynthesis (methylotrophs): 1, 3
- aspirin triggered resolvin E biosynthesis: 1, 2
- L-tyrosine biosynthesis IV: 1, 4
- L-phenylalanine degradation I (aerobic): 1, 4
- nicotine degradation IV: 1, 2
- aromatic biogenic amine degradation (bacteria): 1, 6
- indole-3-acetate biosynthesis III (bacteria): 1, 5
- indole-3-acetate biosynthesis IV (bacteria): 1, 5
- S-adenosyl-L-methionine biosynthesis: 1, 6
- salicylate degradation I: 1, 12
- spermidine biosynthesis III: 1, 4
- sedoheptulose bisphosphate bypass: 1, 22
- N-3-oxalyl-L-2,3-diaminopropanoate biosynthesis: 1, 6
- D-cycloserine biosynthesis: 1, 6
- siroheme biosynthesis: 1, 2
- superpathway of polyamine biosynthesis II: 1, 5
- indolmycin biosynthesis: 1, 0
- succinate to cytochrome bo oxidase electron transfer: 1, 12
- succinate to cytochrome bd oxidase electron transfer: 1, 12
- N-methylpyrrolidone degradation: 1, 1
- nicotine degradation II (pyrrolidine pathway): 1, 3
- sulfite oxidation IV: 1, 4
- D-galactosamine and N-acetyl-D-galactosamine degradation: 1, 2
- galactitol degradation: 1, 2
- lactose and galactose degradation I: 1, 2
- N-acetyl-D-galactosamine degradation: 1, 2
- poly(glycerol phosphate) wall teichoic acid biosynthesis: 1, 2
- thiamine diphosphate biosynthesis III (Staphylococcus): 1, 4
- thiamine diphosphate biosynthesis IV (eukaryotes): 1, 4
- thiamine salvage III: 1, 4
- thiamine triphosphate metabolism: 1, 2
- thiamine salvage II: 1, 2
- acyl-CoA hydrolysis: 1, 6
- thioredoxin pathway: 1, 29
- thiosulfate disproportionation IV (rhodanese): 1, 7
- L-threonine degradation V: 1, 9
- glycine biosynthesis IV: 1, 4
- aminopropanol phosphate biosynthesis II: 1, 0
- nonaprenyl diphosphate biosynthesis I: 1, 4
- hexaprenyl diphosphate biosynthesis: 1, 3
- oleandomycin activation/inactivation: 1, 2
- trehalose biosynthesis III: 1, 4
- tropane alkaloids biosynthesis: 1, 4
- superpathway of hyoscyamine (atropine) and scopolamine biosynthesis: 1, 4
- calystegine biosynthesis: 1, 2
- L-tryptophan degradation XIII (Stickland reaction): 1, 10
- L-tryptophan degradation VIII (to tryptophol): 1, 10
- L-tryptophan degradation IV (via indole-3-lactate): 1, 10
- indole-3-acetate biosynthesis VI (bacteria): 1, 10
- rosmarinic acid biosynthesis II: 1, 2
- atromentin biosynthesis: 1, 17
- L-tyrosine degradation II: 1, 17
- L-tyrosine degradation IV (to 4-methylphenol): 1, 17
- 4-hydroxybenzoate biosynthesis I (eukaryotes): 1, 17
- L-tyrosine degradation V (Stickland reaction): 1, 17
- 4-hydroxyphenylpyruvate biosynthesis: 1, 17
- methanofuran biosynthesis: 1, 2
- octopamine biosynthesis: 1, 2
- hydroxycinnamic acid tyramine amides biosynthesis: 1, 2
- Amaryllidacea alkaloids biosynthesis: 1, 2
- UDP-beta-L-arabinose biosynthesis I (from UDP-alpha-D-xylose): 1, 2
- UDP-beta-L-rhamnose biosynthesis: 1, 4
- UDP-alpha-D-galacturonate biosynthesis I (from UDP-D-glucuronate): 1, 6
- L-ascorbate biosynthesis V (euglena, D-galacturonate pathway): 1, 6
- UDP-alpha-D-xylose biosynthesis: 1, 4
- colanic acid building blocks biosynthesis: 1, 4
- UDP-alpha-D-galactose biosynthesis: 1, 4
- UDP-alpha-D-glucuronate biosynthesis (from UDP-glucose): 1, 2
- teichuronic acid biosynthesis (B. subtilis 168): 1, 2
- pyrimidine nucleobases salvage I: 1, 8
- urea degradation II: 1, 2
- xylitol degradation: 1, 7
- D-arabitol degradation: 1, 7